# Protein biosynthesis > ribosome biogenesis

Organism: Salvia bowleyana
Source: MapMan bin assignment (PLAZA 5.0)

Protein biosynthesis > ribosome biogenesis > rRNA biosynthesis (36):
SalBow1G8756 SalBow4G3038 SalBow2G1585 SalBow1G1255 SalBow2G3648 SalBow6G2294 SalBow4G0649 SalBow6G7241 SalBow3G3563 SalBow6G6994 SalBow6G4473 SalBow6G0562 SalBow7G4773 SalBow6G4406 SalBow7G4809 SalBow3G4417 SalBow6G0123 SalBow7G1236 SalBow6G5085 SalBow6G1976 SalBow5G4201 SalBow1G3478 SalBow4G2167 SalBow1G4930 SalBow1G4799
SalBow3G3341 SalBow6G0847 SalBow6G1359 SalBow1G4534 SalBow2G1329 SalBow1G2492 SalBow8G1532 SalBow6G1328 SalBow6G7052 SalBow4G0879 SalBow5G3355

Protein biosynthesis > ribosome biogenesis > large ribosomal subunit (LSU) (191):
SalBow1G0482, SalBow1G0499, SalBow1G1847, SalBow1G2449, SalBow1G2523, SalBow1G3184, SalBow1G3414, SalBow1G3623, SalBow1G3835, SalBow1G5281, SalBow1G5323, SalBow1G5489, SalBow1G5643, SalBow1G5695, SalBow1G5707, SalBow1G5815, SalBow1G6262, SalBow1G6550, SalBow1G7347, SalBow1G7425, SalBow1G7886, SalBow1G8124, SalBow1G8176, SalBow2G0269, SalBow2G0823,
SalBow2G0896, SalBow2G0981, SalBow2G1561, SalBow2G1746, SalBow2G1804, SalBow2G2430, SalBow2G2460, SalBow2G2645, SalBow2G2895, SalBow2G2903, SalBow2G3410, SalBow2G3487, SalBow2G3528, SalBow3G0046, SalBow3G0522, SalBow3G0745, SalBow3G1002, SalBow3G1027, SalBow3G1311, SalBow3G1629, SalBow3G1838, SalBow3G1882, SalBow3G2230, SalBow3G2268, SalBow3G2426,
SalBow3G2476, SalBow3G2550, SalBow3G2572, SalBow3G3084, SalBow3G3195, SalBow3G3208, SalBow3G3229, SalBow3G3690, SalBow3G3702, SalBow3G3855, SalBow3G4094, SalBow3G4209, SalBow3G4234, SalBow3G4356, SalBow3G4555, SalBow3G4658, SalBow4G0342, SalBow4G0471, SalBow4G0748, SalBow4G0766, SalBow4G0790, SalBow4G1160, SalBow4G1342, SalBow4G1876, SalBow4G1900,
SalBow4G1915, SalBow4G1919, SalBow4G1930, SalBow4G1998, SalBow4G2136, SalBow4G2221, SalBow4G2355, SalBow4G2818, SalBow4G2833, SalBow4G2935, SalBow4G3004, SalBow4G3345, SalBow5G0058, SalBow5G0091, SalBow5G0098, SalBow5G0365, SalBow5G0532, SalBow5G0710, SalBow5G1138, SalBow5G1153, SalBow5G1253, SalBow5G1350, SalBow5G1849, SalBow5G2355, SalBow5G2366,
SalBow5G3080, SalBow5G3100, SalBow5G3427, SalBow5G3518, SalBow5G3614, SalBow5G3956, SalBow5G4771, SalBow5G4824, SalBow5G4825, SalBow5G4853, SalBow5G5336, SalBow5G5617, SalBow6G0067, SalBow6G0185, SalBow6G0207, SalBow6G0323, SalBow6G0391, SalBow6G0544, SalBow6G0855, SalBow6G0908, SalBow6G1535, SalBow6G2458, SalBow6G2513, SalBow6G2683, SalBow6G2709,
SalBow6G3009, SalBow6G3360, SalBow6G3713, SalBow6G3787, SalBow6G3794, SalBow6G3803, SalBow6G4013, SalBow6G4089, SalBow6G4446, SalBow6G4753, SalBow6G4867, SalBow6G5666, SalBow6G5685, SalBow6G5742, SalBow6G5806, SalBow6G5915, SalBow6G6476, SalBow6G6924, SalBow6G6954, SalBow7G0122, SalBow7G0398, SalBow7G0884, SalBow7G1018, SalBow7G1038, SalBow7G1039,
SalBow7G1380, SalBow7G1627, SalBow7G1675, SalBow7G2328, SalBow7G2396, SalBow7G2721, SalBow7G2959, SalBow7G3117, SalBow7G3436, SalBow7G3864, SalBow7G4047, SalBow7G4217, SalBow7G4272, SalBow7G4438, SalBow7G4533, SalBow7G4534, SalBow7G4783, SalBow7G4814, SalBow8G0286, SalBow8G0655, SalBow8G0707, SalBow8G1418, SalBow8G1433, SalBow8G1441, SalBow8G1477,
SalBow8G1815, SalBow8G1821, SalBow8G1841, SalBow8G2085, SalBow8G2153, SalBow8G2269, SalBow8G2273, SalBow8G2435, SalBow8G3300, SalBow8G3818, SalBow8G4065, SalBow8G4474, SalBow8G5303, SalBow8G5464, SalBow8G5525, SalBow8G5616

Protein biosynthesis > ribosome biogenesis > small ribosomal subunit (SSU) (129):
SalBow1G0007 SalBow1G0085 SalBow1G0762 SalBow1G0807 SalBow1G1002 SalBow1G1749 SalBow1G2458 SalBow1G2678 SalBow1G4417 SalBow1G4691 SalBow1G4972 SalBow1G6236 SalBow1G6600 SalBow1G6621 SalBow1G7310 SalBow1G7312 SalBow1G7950 SalBow1G7987 SalBow2G0195 SalBow2G0244 SalBow2G0782 SalBow2G0826 SalBow2G0990 SalBow2G0996 SalBow2G1040
SalBow2G1296 SalBow2G1468 SalBow2G1483 SalBow2G1504 SalBow2G1808 SalBow2G1835 SalBow2G1921 SalBow2G2130 SalBow2G2414 SalBow2G2489 SalBow2G2528 SalBow2G2634 SalBow2G2644 SalBow2G2772 SalBow2G2863 SalBow2G3391 SalBow2G3464 SalBow2G3608 SalBow2G3619 SalBow3G0083 SalBow3G0153 SalBow3G0176 SalBow3G0265 SalBow3G0498 SalBow3G0985
SalBow3G1380 SalBow3G2323 SalBow3G2458 SalBow3G2612 SalBow3G2800 SalBow3G2869 SalBow3G2891 SalBow3G3068 SalBow3G3235 SalBow3G3289 SalBow3G4156 SalBow3G4210 SalBow3G4439 SalBow3G4487 SalBow3G4510 SalBow3G4536 SalBow4G1211 SalBow4G1412 SalBow4G2055 SalBow4G2121 SalBow4G2549 SalBow4G2704 SalBow4G2742 SalBow4G2811 SalBow4G2870
SalBow4G2875 SalBow4G2922 SalBow4G3192 SalBow4G3252 SalBow4G3349 SalBow5G0128 SalBow5G0204 SalBow5G0798 SalBow5G1157 SalBow5G1326 SalBow5G1400 SalBow5G1560 SalBow5G2680 SalBow5G3252 SalBow5G3585 SalBow5G3782 SalBow5G4664 SalBow5G5143 SalBow6G0105 SalBow6G0321 SalBow6G0518 SalBow6G0551 SalBow6G0950 SalBow6G1219 SalBow6G1472
SalBow6G1632 SalBow6G1698 SalBow6G1867 SalBow6G2346 SalBow6G2380 SalBow6G3673 SalBow6G4122 SalBow6G4182 SalBow6G5610 SalBow6G5725 SalBow6G6655 SalBow7G0029 SalBow7G1572 SalBow7G3138 SalBow7G3211 SalBow7G3555 SalBow7G3650 SalBow7G3702 SalBow7G4572 SalBow7G4819 SalBow8G0436 SalBow8G0566 SalBow8G0687 SalBow8G2279 SalBow8G3459
SalBow8G4344 SalBow8G4792 SalBow8G5150 SalBow8G5251

Protein biosynthesis > ribosome biogenesis > ribosome assembly (1):
- SalBow6G5029

Identifier: 17.1
Parent bin: Protein biosynthesis
Child terms with annotated genes: Protein biosynthesis > ribosome biogenesis > rRNA biosynthesis (36); Protein biosynthesis > ribosome biogenesis > large ribosomal subunit (LSU) (191); Protein biosynthesis > ribosome biogenesis > small ribosomal subunit (SSU) (129); Protein biosynthesis > ribosome biogenesis > ribosome assembly (1)
